Organism: Trypanosoma brucei brucei TREU927. Proteins placed by automatic annotation (unreviewed entries).

Other members. Genes: Tb09.211.3420 (Q38DG4)

Pathway: FMN biosynthesis (cofactor biosynthesis) in Trypanosoma brucei brucei TREU927.
